Gluconeogenesis in Seongchinamella unica

Class: Carbohydrate biosynthesis. Proteins placed by automatic annotation (unreviewed entries).

Member: glucose-6-phosphate isomerase (EC 5.3.1.9). Genes: pgi (E2F43_12775, A0A4R5LPR5)
  alpha-D-glucose 6-phosphate = beta-D-fructose 6-phosphate [RHEA:11816]
Member: triose-phosphate isomerase (EC 5.3.1.1). Genes: tpiA (E2F43_13820, A0A4R5LQ46)
  D-glyceraldehyde 3-phosphate = dihydroxyacetone phosphate [RHEA:18585]
Member: phosphoenolpyruvate carboxykinase (ATP) (EC 4.1.1.49). Genes: pckA (E2F43_13230, A0A4R5LPR9)
  oxaloacetate + ATP = phosphoenolpyruvate + ADP + CO2 [RHEA:18617]
